# Complement C2-A (Tryptase beta-2, Tpsb2, UniProt P97593)

Organism: Rattus norvegicus
EC: 3.4.21.59

## Function
Tryptase is the major neutral protease present in mast cells and is secreted upon the coupled activation-degranulation response of this cell type. Plays a role in innate immunity.

## Reactions it takes part in
Complement C2 with Mg++ => Complement C2-A + Complement C2-B
Complement C2-A + Complement C4-B => C3C5 convertase (2)